L-homocysteine biosynthesis in Terracoccus luteus

Class: Amino-acid biosynthesis. Proteins placed by automatic annotation (unreviewed entries).

Sub-pathway: L-homocysteine from S-adenosyl-L-homocysteine
Step 1 of 1: adenosylhomocysteinase (EC 3.13.2.1). Genes: ahcY (DFJ68_1991, A0A495Y086)
  S-adenosyl-L-homocysteine + H2O = L-homocysteine + adenosine [RHEA:21708]
